# RNA processing > RNA modification > N6-threonylcarbamoylation

Organism: Chlamydomonas reinhardtii
Source: MapMan bin assignment (PLAZA 5.0)

RNA processing > RNA modification > N6-threonylcarbamoylation > threonylcarbamoyl-AMP synthase (SUA5) (1):
CHLRE_01g015950v5

RNA processing > RNA modification > N6-threonylcarbamoylation > KEOPS/EKC threonylcarbamoyl-AMP synthase complex (2):
- CHLRE_01g030950v5 (uncharacterized protein)
- CHLRE_06g306800v5 (uncharacterized protein)

RNA processing > RNA modification > N6-threonylcarbamoylation > mitochondrial tRNA threonylcarbamoyl transferase (2):
CHLRE_14g615500v5, CHLRE_15g639400v5

RNA processing > RNA modification > N6-threonylcarbamoylation > tRNA adenine-N6-methyltransferase (1):
CHLRE_14g613450v5

Identifier: 16.5.2
Parent bin: RNA processing > RNA modification
Child terms with annotated genes: RNA processing > RNA modification > N6-threonylcarbamoylation > threonylcarbamoyl-AMP synthase (SUA5) (1); RNA processing > RNA modification > N6-threonylcarbamoylation > KEOPS/EKC threonylcarbamoyl-AMP synthase complex (2); RNA processing > RNA modification > N6-threonylcarbamoylation > mitochondrial tRNA threonylcarbamoyl transferase (2); RNA processing > RNA modification > N6-threonylcarbamoylation > tRNA adenine-N6-methyltransferase (1)
